A KEGG organism pathway
Organism: Beta proteobacterium CB (Prokaryotes > Bacteria > Betaproteobacteria > unclassified Betaproteobacteria)
Projected from a reference pathway through KEGG orthologs, so not all of it need apply to this organism.
Only part of this genome's gene assignments is listed here.

[Genes]
- D521_0121: ubiquinol-cytochrome c reductase iron-sulfur subunit [K00411; EC 7.1.1.8]

The pathway described above: Efferocytosis - Beta proteobacterium CB
KEGG pathway bprc04148
Class: Cellular Processes > Transport and catabolism
